L-alanine degradation via transaminase pathway in Bagarius yarrelli

Class: Amino-acid degradation. Proteins placed by automatic annotation (unreviewed entries).

Sub-pathway: pyruvate from L-alanine
Step 1 of 1: alanine transaminase (EC 2.6.1.2). Genes: Baya_15473 (A0A556VCI0), Baya_16449 (A0A556VVE6)
  L-alanine + 2-oxoglutarate = pyruvate + L-glutamate [RHEA:19453]
